Organism: Pseudonocardia alni. Proteins placed by automatic annotation (unreviewed entries).

Sub-pathway: D-glyceraldehyde 3-phosphate and glycerone phosphate from D-glucose
Step 2 of 4: glucose-6-phosphate isomerase (EC 5.3.1.9). Genes: pgi (HDA37_005059, A0A852WDI3)
  alpha-D-glucose 6-phosphate = beta-D-fructose 6-phosphate [RHEA:11816]
Step 3 of 4: 6-phosphofructokinase (EC 2.7.1.11). Genes: pfkA (HDA37_000902, A0A852VW03), pfkA (HDA37_003418, A0A852W299)
  beta-D-fructose 6-phosphate + ATP = beta-D-fructose 1,6-bisphosphate + ADP + H(+) [RHEA:16109]
Step 4 of 4: fructose-bisphosphate aldolase (EC 4.1.2.13). Genes: HDA37_000908 (A0A852VUS3), HDA37_003247 (A0A852WC51)
  beta-D-fructose 1,6-bisphosphate = D-glyceraldehyde 3-phosphate + dihydroxyacetone phosphate [RHEA:14729]

Sub-pathway: D-glyceraldehyde 3-phosphate from glycerone phosphate
Step 1 of 1: triose-phosphate isomerase (EC 5.3.1.1). Genes: tpiA (HDA37_005462, A0A852W7N9), HDA37_005563 (A0A852W879)
  D-glyceraldehyde 3-phosphate = dihydroxyacetone phosphate [RHEA:18585]

Sub-pathway: pyruvate from D-glyceraldehyde 3-phosphate
Step 2 of 5: phosphoglycerate kinase (EC 2.7.2.3). Genes: pgk (HDA37_005461, A0A852WHZ0)
  (2R)-3-phosphoglycerate + ATP = (2R)-3-phospho-glyceroyl phosphate + ADP [RHEA:14801]
Step 3 of 5: phosphoglycerate mutase (2,3-diphosphoglycerate-dependent) (EC 5.4.2.11); phosphoglycerate mutase (2,3-diphosphoglycerate-independent) (EC 5.4.2.12). Genes: gpmA (HDA37_003688, A0A852W330)
  (2R)-2-phosphoglycerate = (2R)-3-phosphoglycerate [RHEA:15901]
Step 4 of 5: phosphopyruvate hydratase (EC 4.2.1.11). Genes: eno (HDA37_002287, A0A852W9C5)
  (2R)-2-phosphoglycerate = phosphoenolpyruvate + H2O [RHEA:10164]
Step 5 of 5: pyruvate kinase (EC 2.7.1.40). Genes: HDA37_000919 (A0A852W1B3)
  pyruvate + ATP = phosphoenolpyruvate + ADP + H(+) [RHEA:18157]

Pathway: glycolysis (carbohydrate degradation) in Pseudonocardia alni.
